A KEGG organism pathway
Organism: Cryptococcus depauperatus (Eukaryotes > Fungi > Basidiomycetes > Tremellomycetes)
The steps and any description are KEGG's general ones. This genome's genes are matched to them by orthology.

Reactions
  L-Methionine => S-Adenosyl-L-methionine. Orthophosphate + Diphosphate + S-Adenosyl-L-methionine <=> ATP + L-Methionine + H2O (R00177, EC 2.5.1.6). Catalysed by S-adenosylmethionine synthetase: L203_100413 (91084629), L203_103675 (91087885).
  cis-beta-D-Glucosyl-2-hydroxycinnamate => cis-2-Hydroxycinnamate. cis-beta-D-Glucosyl-2-hydroxycinnamate + H2O <=> cis-2-Hydroxycinnamate + D-Glucose (R04998, EC 3.2.1.21). Catalysed by beta-glucosidase: L203_100529 (91084745).
  3-Dehydroshikimate => 3,5-Dehydroshikimate. 3-Dehydroshikimate + NADP+ <=> 3,5-Dehydroshikimate + NADPH + H+ (R12885, EC 1.1.1.25). Catalysed by pentafunctional AROM polypeptide: L203_100404 (91084620).

Name of this pathway: Biosynthesis of various plant secondary metabolites - Cryptococcus depauperatus
KEGG pathway cdep00999
Class: Metabolism > Biosynthesis of other secondary metabolites
